Cyanoamino acid metabolism - Pseudomonas tolaasii
KEGG pathway ptol00460
Organism: Pseudomonas tolaasii (Prokaryotes > Bacteria > other Gammaproteobacteria > Pseudomonas)
Derived from the reference map by orthology, which does not show that the pathway is active here.
Only part of this genome's gene assignments is listed here.
Class: Metabolism > Metabolism of other amino acids

## Reactions
L-Asparagine => L-Aspartate. L-Asparagine + H2O <=> L-Aspartate + Ammonia (R00485, EC 3.5.1.1). Catalysed by L-asparaginase: I7845_28575.
3-Cyano-L-alanine => gamma-Glutamyl-beta-cyanoalanine. 3-Cyano-L-alanine + L-Glutamate <=> gamma-Glutamyl-beta-cyanoalanine + H2O (R03970, EC 2.3.2.2). Catalysed by gamma-glutamyltranspeptidase / glutathione hydrolase: I7845_17750.
3-Aminopropiononitrile => gamma-Glutamyl-beta-aminopropiononitrile. 3-Aminopropiononitrile + L-Glutamate <=> gamma-Glutamyl-beta-aminopropiononitrile + H2O (R03971, EC 2.3.2.2). Catalysed by gamma-glutamyltranspeptidase / glutathione hydrolase: I7845_17750.
Dhurrin => (S)-4-Hydroxymandelonitrile. Dhurrin + H2O <=> (S)-4-Hydroxymandelonitrile + beta-D-Glucose (R10035, EC 3.2.1.21). Catalysed by beta-glucosidase: bglX (I7845_06920).
Glycine <=> L-Serine. 5,10-Methylenetetrahydrofolate + Glycine + H2O <=> Tetrahydrofolate + L-Serine (R00945, EC 2.1.2.1). Catalysed by glycine hydroxymethyltransferase: I7845_13870.
Prunasin => Mandelonitrile. Prunasin + H2O <=> Mandelonitrile + D-Glucose (R02558, EC 3.2.1.21). Catalysed by beta-glucosidase: bglX.
Amygdalin => Prunasin. Prunasin + D-Glucose <=> Amygdalin + H2O (R02985, EC 3.2.1.21). Catalysed by beta-glucosidase: bglX.
Lotaustralin => (2R)-2-Hydroxy-2-methylbutanenitrile. Lotaustralin + H2O <=> (2R)-2-Hydroxy-2-methylbutanenitrile + beta-D-Glucose (R10039, EC 3.2.1.21). Catalysed by beta-glucosidase: bglX.
Linamarin => Acetone cyanohydrin. Linamarin + H2O <=> Acetone cyanohydrin + beta-D-Glucose (R10040, EC 3.2.1.21). Catalysed by beta-glucosidase: bglX.
